Organism: Phyllostachys edulis
Source: MapMan bin assignment (PLAZA 5.0)

Subgroup 1 (17):
PH02Gene00162, PH02Gene00168, PH02Gene06078, PH02Gene11742, PH02Gene11794, PH02Gene20065, PH02Gene26744, PH02Gene26746, PH02Gene26751, PH02Gene29934, PH02Gene32604, PH02Gene35944, PH02Gene36493, PH02Gene41005, PH02Gene41323, PH02Gene41324, PH02Gene42525

Subgroup 2 (29):
PH02Gene07058, PH02Gene22923, PH02Gene22452, PH02Gene04268, PH02Gene02584, PH02Gene34702, PH02Gene04646, PH02Gene30382, PH02Gene06237, PH02Gene15194, PH02Gene38790, PH02Gene03567, PH02Gene10251, PH02Gene16891, PH02Gene40390, PH02Gene04366, PH02Gene01373, PH02Gene48725, PH02Gene12631, PH02Gene24275, PH02Gene27525, PH02Gene39002, PH02Gene25164, PH02Gene20780, PH02Gene33607,
PH02Gene06540, PH02Gene06685, PH02Gene21104, PH02Gene40501

Nucleotide exchange factor (4):
PH02Gene00193, PH02Gene03529, PH02Gene06067, PH02Gene41137

Nucleotide exchange factor (16):
PH02Gene01812, PH02Gene04923, PH02Gene06087, PH02Gene07214, PH02Gene08542, PH02Gene14448, PH02Gene17204, PH02Gene21731, PH02Gene21989, PH02Gene22647, PH02Gene23184, PH02Gene26208, PH02Gene34252, PH02Gene37572, PH02Gene38817, PH02Gene38980

MapMan bin: Protein homeostasis > protein quality control > cytosolic  Hsp70 chaperone system
Identifier: 19.1.5
Parent bin: Protein homeostasis > protein quality control
Child terms with annotated genes: Protein homeostasis > protein quality control > cytosolic  Hsp70 chaperone system > chaperone (Hsp70) (17); Protein homeostasis > protein quality control > cytosolic  Hsp70 chaperone system > co-chaperone (Hsp40) (29); Protein homeostasis > protein quality control > cytosolic  Hsp70 chaperone system > nucleotide exchange factor (FES1) (4); Protein homeostasis > protein quality control > cytosolic  Hsp70 chaperone system > nucleotide exchange factor (BAG) (16)
